Tyrosine, Tryptophan, and Phenylalanine Metabolism in Virgibacillus necropolis LMG 19488
Subsystem of EMBL GEMs Virgibacillus necropolis LMG 19488, a genome-scale metabolic model of Virgibacillus necropolis LMG 19488. It holds 21 reactions and 21 genes.
The model file names no subsystems; reactions are grouped by the subsystem or pathway that their identifiers have in BiGG, VMH, KEGG or MetaCyc, so a group may be only a fragment of its pathway.

reaction | equation | compartment | EC | gene rule | PMID
DDPA: 3-deoxy-D-arabino-heptulosonate 7-phosphate synthetase | D-Erythrose 4-phosphate + H2O + Phosphoenolpyruvate -> 2-Dehydro-3-deoxy-D-arabino-heptonate 7-phosphate + Phosphate | cytosol | 2.5.1.54 | WP_089532910.1 | -
DHQS: 3-dehydroquinate synthase | 2-Dehydro-3-deoxy-D-arabino-heptonate 7-phosphate -> 3-Dehydroquinate + Phosphate | cytosol | 4.2.3.4 | WP_089534362.1 | -
DHQTi: 3-dehydroquinate dehydratase, irreversible | 3-Dehydroquinate -> 3-Dehydroshikimate + H2O | cytosol | 4.2.1.10 | WP_089532123.1 | -
SHK3Dr: Shikimate dehydrogenase | 3-Dehydroshikimate + H+ + NADPH <-> NADP+ + Shikimate | cytosol | 1.1.1.282 | WP_089532014.1 | -
SHKK: Shikimate kinase | ATP + Shikimate -> ADP + H+ + Shikimate 5-phosphate | cytosol | 2.7.1.71 | WP_089532099.1 | -
PSCVT: 3-phosphoshikimate 1-carboxyvinyltransferase | Phosphoenolpyruvate + Shikimate 5-phosphate <-> 5-O-(1-Carboxyvinyl)-3-phosphoshikimate + Phosphate | cytosol | 2.5.1.19 | WP_089532363.1 | -
CHORS: Chorismate synthase | 5-O-(1-Carboxyvinyl)-3-phosphoshikimate -> Chorismate + Phosphate | cytosol | 4.2.3.5 | WP_089532362.1 | -
ANS: Anthranilate synthase | Chorismate + L-Glutamine -> Anthranilate + L-Glutamate + H+ + Pyruvate | cytosol | 4.1.3.27 | WP_089531437.1 or WP_089534214.1 or (WP_089534212.1 and WP_089534213.1) | -
ANPRT: Anthranilate phosphoribosyltransferase | Anthranilate + 5-Phospho-alpha-D-ribose 1-diphosphate -> Diphosphate + N-(5-Phospho-D-ribosyl)anthranilate | cytosol | 2.4.2.18 | WP_089534214.1 | -
PRAIi: Phosphoribosylanthranilate isomerase (irreversible) | N-(5-Phospho-D-ribosyl)anthranilate -> 1-(2-Carboxyphenylamino)-1-deoxy-D-ribulose 5-phosphate | cytosol | 5.3.1.24 | WP_089534216.1 | -
IGPS: Indole-3-glycerol-phosphate synthase | 1-(2-Carboxyphenylamino)-1-deoxy-D-ribulose 5-phosphate + H+ -> C'-(3-Indolyl)-glycerol 3-phosphate + CO2 + H2O | cytosol | 4.1.1.48 | WP_089534215.1 | -
TRPS1: Tryptophan synthase (indoleglycerol phosphate) | C'-(3-Indolyl)-glycerol 3-phosphate + L-Serine -> Glyceraldehyde 3-phosphate + H2O + L-Tryptophan | cytosol | 4.2.1.20 | WP_089534217.1 and WP_089534218.1 | -
TRPS3: Tryptophan synthase (indoleglycerol phosphate) | C'-(3-Indolyl)-glycerol 3-phosphate -> Glyceraldehyde 3-phosphate + Indole | cytosol | 4.2.1.20 | WP_089534218.1 | -
TRPS2: Tryptophan synthase (indole) | Indole + L-Serine -> H2O + L-Tryptophan | cytosol | 4.2.1.20 | WP_089534217.1 | -
PHETA1: Phenylalanine transaminase | 2-Oxoglutarate + L-Phenylalanine <-> L-Glutamate + Phenylpyruvate | cytosol | 2.6.1.9 | WP_089532254.1 or WP_089532909.1 or WP_089532911.1 or WP_089534174.1 | -
TYRTA: Tyrosine transaminase | 2-Oxoglutarate + L-Tyrosine <-> 3-(4-Hydroxyphenyl)pyruvate + L-Glutamate | cytosol | 2.6.1.1, 2.6.1.5, 2.6.1.57 | WP_089532909.1 or WP_089532911.1 or WP_089534174.1 | -
IOR2b: Indolepyruvate ferredoxin oxidoreductase (phenylpyvurate) | CoA + Phenylpyruvate + Ferredoxin (oxidized form 4:2) <-> CO2 + H+ + Phenylacetyl-CoA + Ferredoxin (reduced form 4:2) | cytosol | - | - | -
CHORM: Chorismate mutase | Chorismate -> Prephenate | cytosol | 5.4.99.5 | WP_089532910.1 | -
PPND: Prephenate dehydrogenase | NAD+ + Prephenate -> 3-(4-Hydroxyphenyl)pyruvate + CO2 + NADH | cytosol | 1.3.1.12 | WP_089532908.1 | -
PPNDH: Prephenate dehydratase | H+ + Prephenate -> CO2 + H2O + Phenylpyruvate | cytosol | 4.2.1.91 | WP_089532857.1 | -
INDPYRD: Indole 3 pyruvate decarboxylase | H+ + Indolepyruvate <-> CO2 + Indole 3 acetaldehyde | cytosol | 4.1.1.74 | - | -

Genes: WP_089534214.1, WP_089531437.1, WP_089534212.1, WP_089534213.1, WP_089532910.1, WP_089532362.1, WP_089534362.1, WP_089532123.1, WP_089534215.1, WP_089532254.1, WP_089532909.1, WP_089532911.1, WP_089534174.1, WP_089532908.1, WP_089532857.1, WP_089534216.1, WP_089532363.1, WP_089532014.1, WP_089532099.1, WP_089534217.1, WP_089534218.1